Organism: Iocasia frigidifontis. Proteins placed by automatic annotation (unreviewed entries).

Member: cysteine desulfurase (EC 2.8.1.7). Genes: nifS (GM661_08515, A0A8A7KJD2)
  (sulfur carrier)-H + L-cysteine = (sulfur carrier)-SH + L-alanine [RHEA:43892]

Pathway: iron-sulfur cluster biosynthesis (cofactor biosynthesis) in Iocasia frigidifontis.
